Organism: Physcomitrium patens
Source: MapMan bin assignment (MapMan store resource 542)

Genes assigned to this bin (2):
- pp3c1_22540v3.1
- pp3c2_17270v3.1

MapMan bin: RNA processing > mRNA silencing > miRNA pathway > miRNA biogenesis > regulatory RNA helicase (RH27/RH51)
Identifier: 16.5.2.1.7
Parent bin: RNA processing > mRNA silencing > miRNA pathway > miRNA biogenesis
